Coenzyme A biosynthesis in Bathymodiolus thermophilus thioautotrophic gill symbiont

Class: Cofactor biosynthesis. Proteins placed by automatic annotation (unreviewed entries).

Sub-pathway: CoA from (R)-pantothenate
Step 1 of 5: pantothenate kinase (EC 2.7.1.33). Genes: THERMOS_111 (A0A8H8XCR7)
  (R)-pantothenate + ATP = (R)-4'-phosphopantothenate + ADP + H(+) [RHEA:16373]
Step 3 of 5: phosphopantothenoylcysteine decarboxylase (EC 4.1.1.36); phosphopantothenate--cysteine ligase (CTP) (EC 6.3.2.5). Genes: coaBC (THERMOS_1379, A0A8H9CHQ9)
  N-[(R)-4-phosphopantothenoyl]-L-cysteine + H(+) = (R)-4'-phosphopantetheine + CO2 [RHEA:16793]
  (R)-4'-phosphopantothenate + L-cysteine + CTP = N-[(R)-4-phosphopantothenoyl]-L-cysteine + CMP + diphosphate + H(+) [RHEA:19397]
Step 4 of 5: pantetheine-phosphate adenylyltransferase (EC 2.7.7.3). Genes: coaD (THERMOS_2133, A0A1J5TUF8)
  (R)-4'-phosphopantetheine + ATP + H(+) = 3'-dephospho-CoA + diphosphate [RHEA:19801]
Step 5 of 5: dephospho-CoA kinase (EC 2.7.1.24). Genes: coaE (THERMOS_176, A0A1J5U7L7)
  3'-dephospho-CoA + ATP = ADP + CoA + H(+) [RHEA:18245]
